Glycosylphosphatidylinositol-anchor biosynthesis in Epidermidibacterium keratini

Class: Glycolipid biosynthesis. Proteins placed by automatic annotation (unreviewed entries).

Other members. Genes: EK0264_10780 (A0A7L4YN72)
